A KEGG organism pathway
Organism: Bdellovibrio reynosensis (Prokaryotes > Bacteria > Bdellovibrionota > Bdellovibrio)
Genes are placed on KEGG's reference pathway by orthology. The organism may not use every step.
Only part of this genome's gene assignments is listed here.

## Reaction sequence 1 (genes listed for only part of it)
(1) D-Glucose 1-phosphate => dTDP-glucose. dTTP + D-Glucose 1-phosphate <=> Diphosphate + dTDP-glucose (R02328, EC 2.7.7.24). Catalysed by glucose-1-phosphate thymidylyltransferase: rfbA (MNR06_03960).
(2) dTDP-glucose => dTDP-4-oxo-6-deoxy-D-glucose. dTDP-glucose <=> dTDP-4-oxo-6-deoxy-D-glucose + H2O (R06513, EC 4.2.1.46). Catalysed by dTDP-glucose 4,6-dehydratase: rfbB (MNR06_03965).
(3) dTDP-4-oxo-6-deoxy-D-glucose => dTDP-4-dehydro-beta-L-rhamnose. Reaction R06514.
(4) dTDP-4-dehydro-beta-L-rhamnose => dTDP-L-rhamnose. dTDP-L-rhamnose + NADP+ <=> dTDP-4-dehydro-beta-L-rhamnose + NADPH + H+ (R02777, EC 1.1.1.133). Catalysed by dTDP-4-dehydrorhamnose reductase: MNR06_16595.

The pathway described above: Polyketide sugar unit biosynthesis - Bdellovibrio reynosensis
KEGG pathway brey00523
Class: Metabolism > Metabolism of terpenoids and polyketides
